Glycolysis in Amycolatopsis saalfeldensis

Class: Carbohydrate degradation. Proteins placed by automatic annotation (unreviewed entries).

Sub-pathway: D-glyceraldehyde 3-phosphate and glycerone phosphate from D-glucose
Step 2 of 4: glucose-6-phosphate isomerase (EC 5.3.1.9). Genes: pgi (SAMN04489732_109149, A0A1H8XXF6)
  alpha-D-glucose 6-phosphate = beta-D-fructose 6-phosphate [RHEA:11816]
Step 3 of 4: diphosphate--fructose-6-phosphate 1-phosphotransferase (EC 2.7.1.90). Genes: pfp (SAMN04489732_106230, A0A1H8X3A1)
  beta-D-fructose 6-phosphate + diphosphate = beta-D-fructose 1,6-bisphosphate + phosphate + H(+) [RHEA:13613]
Step 3 of 4: 6-phosphofructokinase (EC 2.7.1.11). Genes: pfkA (SAMN04489732_1415, A0A1H8YS84)
  beta-D-fructose 6-phosphate + ATP = beta-D-fructose 1,6-bisphosphate + ADP + H(+) [RHEA:16109]
Step 4 of 4: fructose-bisphosphate aldolase (EC 4.1.2.13). Genes: SAMN04489732_11981 (A0A1H8YJ77), SAMN04489732_1487 (A0A1H8YQY7)
  beta-D-fructose 1,6-bisphosphate = D-glyceraldehyde 3-phosphate + dihydroxyacetone phosphate [RHEA:14729]

Sub-pathway: D-glyceraldehyde 3-phosphate from glycerone phosphate
Step 1 of 1: triose-phosphate isomerase (EC 5.3.1.1). Genes: tpiA (SAMN04489732_109141, A0A1H8XVV0)
  D-glyceraldehyde 3-phosphate = dihydroxyacetone phosphate [RHEA:18585]

Sub-pathway: pyruvate from D-glyceraldehyde 3-phosphate
Step 2 of 5: phosphoglycerate kinase (EC 2.7.2.3). Genes: pgk (SAMN04489732_109140, A0A1H8XW09)
  (2R)-3-phosphoglycerate + ATP = (2R)-3-phospho-glyceroyl phosphate + ADP [RHEA:14801]
Step 3 of 5: phosphoglycerate mutase (2,3-diphosphoglycerate-dependent) (EC 5.4.2.11); phosphoglycerate mutase (2,3-diphosphoglycerate-independent) (EC 5.4.2.12). Genes: gpmA (SAMN04489732_108115, A0A1H8XMV0), gpmA (SAMN04489732_11266, A0A1H8Y8W4)
  (2R)-2-phosphoglycerate = (2R)-3-phosphoglycerate [RHEA:15901]
Step 4 of 5: phosphopyruvate hydratase (EC 4.2.1.11). Genes: eno (SAMN04489732_101789, A0A1H8RH66), eno (SAMN04489732_103276, A0A1H8UH80)
  (2R)-2-phosphoglycerate = phosphoenolpyruvate + H2O [RHEA:10164]
Step 5 of 5: pyruvate kinase (EC 2.7.1.40). Genes: SAMN04489732_106237 (A0A1H8X3I4)
  pyruvate + ATP = phosphoenolpyruvate + ADP + H(+) [RHEA:18157]
